Amino acids and related molecules in Thermovibrio ammonificans HB 1
Subsystem of EMBL GEMs Thermovibrio ammonificans HB 1, a genome-scale metabolic model of Thermovibrio ammonificans HB 1. It holds 8 reactions and 6 genes.
The model file names no subsystems; reactions are grouped by the subsystem or pathway that their identifiers have in BiGG, VMH, KEGG or MetaCyc, so a group may be only a fragment of its pathway.

1. Imidazoleglycerol phosphate dehydratase (IGPDH_1), EC 4.2.1.19
   D-erythro-1-(Imidazol-4-yl)glycerol 3-phosphate + H+ → H2O + 3-(Imidazol-4-yl)-2-oxopropyl phosphate  (cytosol)
   Genes: WP_041439581.1

2. Histidinol phosphate transaminase (HSTPTr), EC 2.6.1.9
   L-Glutamate + 3-(Imidazol-4-yl)-2-oxopropyl phosphate → 2-Oxoglutarate + H+ + L-Histidinol phosphate  (cytosol)
   Genes: WP_013537457.1

3. Ornithine transacetylase (ORNTAC_1), EC 2.3.1.35
   N2-Acetyl-L-ornithine + L-Glutamate ⇌ N-Acetyl-L-glutamate + L Ornithine  (cytosol)
   Genes: WP_013537187.1

4. Ornithine carbamoyltransferase (OCBT_1), EC 2.1.3.3
   Carbamoyl phosphate + L Ornithine ⇌ L-Citrulline + H+ + Phosphate  (cytosol)
   Genes: WP_013538438.1

5. Phosphoribosyl AMP cyclohydrolase (PRAMPC_1), EC 3.5.4.19
   H+ + H2O + 1-(5-Phosphoribosyl)-AMP → 1-(5-Phosphoribosyl)-5-[(5-phosphoribosylamino)methylideneamino]imidazole-4-carboxamide  (cytosol)
   Genes: WP_041439936.1

6. 2 keto 4 methylthiobutyrate transamination (UNK5)
   L-Aspartate + 2-keto-4-methylthiobutyrate → L-Methionine + Oxaloacetate  (cytosol)

7. L methionine S oxide reductase  H2O2 (METSR_S2)
   Hydrogen peroxide + L-Methionine → H2O + L Methionine S oxide  (cytosol)
   Genes: WP_013537962.1

8. L methionine S oxide reductase  trdrd (METSR_S1), EC 1.8.4.13, 1.8.4.14
   Reduced thioredoxin + L Methionine S oxide → H2O + L-Methionine + Oxidized thioredoxin  (cytosol)
   Genes: WP_013537962.1